# Cell wall organisation > hemicellulose > heteromannan > biosynthesis > mannan synthase activities > mannan synthase (CSLD)

Organism: Oryza alta
Source: MapMan bin assignment (PLAZA 5.0)

Genes assigned to this bin (12):
- GWHGAZTO087588
- GWHGAZTO094685
- GWHGAZTO046810
- GWHGAZTO038896
- GWHGAZTO062229
- GWHGAZTO015413
- GWHGAZTO048109
- GWHGAZTO093645
- GWHGAZTO067391
- GWHGAZTO009991
- GWHGAZTO085533
- GWHGAZTO036635

Identifier: 21.2.3.1.1.2
Parent bin: Cell wall organisation > hemicellulose > heteromannan > biosynthesis > mannan synthase activities
